Organism: Coffea canephora

Inferred computationally, by protein orthology, from the curated rice pathway; names of forms and residue numbers follow that pathway's proteins.

Steps, following the curated links (steps without a link are placed after those that make their inputs):

(1) Conversion of uracil to dihydrouracil
NADPH + Ura → 5,6-Dihydrouracil + NADP+
Takes place in: plastid stroma
Catalyst: GSCOC_T00022823001, dihydropyrimidine dehydrogenase (NADP+) activity (EC 1.3.1.2)
Where:
  Ura = uracil

(2) Conversion of dihydrouracil to ureidopropionate
H2O + 5,6-Dihydrouracil → UPROP
Takes place in: cytosol
Catalyst: Homologues of dihydropyrimidinase, dihydropyrimidinase activity (EC 3.5.2.2)
Where:
  UPROP = N-carbamoyl-beta-alaninate
  Homologues of dihydropyrimidinase = any of GSCOC_T00006257001, GSCOC_T00006256001, GSCOC_T00006259001
Next: step 3

(3) Formation of Beta-alanine from ureidopropionate
H2O + UPROP → NH3 + CO2 + b-Ala
Takes place in: cytosol
Catalyst: GSCOC_T00014713001, beta-ureidopropionase activity (EC 3.5.1.6)
Where:
  b-Ala = beta-alanine zwitterion

Participating genes (5): GSCOC_T00006256001, GSCOC_T00006257001, GSCOC_T00006259001, GSCOC_T00014713001, GSCOC_T00022823001

Name of the pathway: Beta-alanine biosynthesis III
Plant Reactome R-CCN-1119297; GO: beta-alanine biosynthetic process (GO:0019483)

Parent pathway: Amino acid biosynthesis